RNA processing > RNA modification > mRNA methylation > N6-methylated AMP degradation
Brassica rapa, MapMan bin assignment (PLAZA 5.0)

Identifier: 16.5.8.4
Parent bin: RNA processing > RNA modification > mRNA methylation
Child terms with annotated genes: RNA processing > RNA modification > mRNA methylation > N6-methylated AMP degradation > N6-methylated-AMP deaminase (MAPDA/ADAL) (1)

RNA processing > RNA modification > mRNA methylation > N6-methylated AMP degradation > N6-methylated-AMP deaminase (MAPDA/ADAL) (1):
- BraA09t38171Z
